Organism: Arabidopsis thaliana
Source: MapMan bin assignment (Mercator4 X4, Ensembl Plants 39)

Genes assigned to this bin (1):
- HEMD (uroporphyrinogen-III synthase family protein)

MapMan bin: Coenzyme metabolism > tetrapyrrol biosynthesis > uroporphyrinogen III formation > uroporphyrinogen III synthase
Identifier: 7.12.2.3
Parent bin: Coenzyme metabolism > tetrapyrrol biosynthesis > uroporphyrinogen III formation
